Organism: Lactobacillus acidophilus NCFM, genome GCF_000011985.1 (Bacilli); 1 of 8 orthologous groups of one pathway present.

- CysK, Cysteine synthase (COG0031; EC 2.5.1.47): LBA_RS06155 (WP_003547772.1, 309 aa)
Not found in this genome: CysN (COG2895), MET3 (COG2046), CysC (COG0529), CysH (COG0175), CysJ (COG0369), CysI (COG0155), CysE (COG1045)

Pathway or system: Cysteine biosynthesis.
